Pathway: Calcium signaling pathway - Pogona vitticeps (central bearded dragon)
KEGG pathway pvt04020
Organism: Pogona vitticeps (central bearded dragon) (Eukaryotes > Animals > Reptiles > Squamata)
Genes are placed on KEGG's reference pathway by orthology. The organism may not use every step.
Class: Environmental Information Processing > Signal transduction

Ca2+ that enters the cell from the outside is a principal source of signal Ca2+. Entry of Ca2+ is driven by the presence of a large electrochemical gradient across the plasma membrane. Cells use this external source of signal Ca2+ by activating various entry channels with widely different properties. The voltage-operated channels (VOCs) are found in excitable cells and generate the rapid Ca2+ fluxes that control fast cellular processes. There are many other Ca2+-entry channels, such as the receptor-operated channels (ROCs), for example the NMDA (N-methyl-D-aspartate) receptors (NMDARs) that respond to glutamate. There also are second-messenger-operated channels (SMOCs) and store-operated channels (SOCs). The other principal source of Ca2+ for signalling is the internal stores that are located primarily in the endoplasmic/sarcoplasmic reticulum (ER/SR), in which inositol-1,4,5-trisphosphate receptors (IP3Rs) or ryanodine receptors (RYRs) regulate the release of Ca2+. The principal activator of these channels is Ca2+ itself and this process of Ca2+-induced Ca2+ release is central to the mechanism of Ca2+ signalling. Various second messengers or modulators also control the release of Ca2+. IP3, which is generated by pathways using different isoforms of phospholipase C (PLCbeta, delta, epsilon, gamma and zeta), regulates the IP3Rs. Cyclic ADP-ribose (cADPR) releases Ca2+ via RYRs. Nicotinic acid adenine dinucleotide phosphate (NAADP) may activate a distinct Ca2+ release mechanism on separate acidic Ca2+ stores. Ca2+ release via the NAADP-sensitive mechanism may also feedback onto either RYRs or IP3Rs. cADPR and NAADP are generated by CD38. This enzyme might be sensitive to the cellular metabolism, as ATP and NADH inhibit it. The influx of Ca2+ from the environment or release from internal stores causes a very rapid and dramatic increase in cytoplasmic calcium concentration, which has been widely exploited for signal transduction. Some proteins, such as troponin C (TnC) involved in muscle contraction, directly bind to and sense Ca2+. However, in other cases Ca2+ is sensed through intermediate calcium sensors such as calmodulin (CALM).

Interactions and regulation (reference wiring, genes placed by orthology)
* Key: -> activation, -| inhibition, => induced expression, =| repressed expression, --- binding, -+- dissociation, ..> indirect effect, -/- lost interaction, ... state change.
* SLC8A1 group (SLC8A1, SLC8A3, SLC8A2, 110083339 [SLC8A]) is linked to Sodium cation and Calcium cation (relation type not given)
* Calcium cation is linked to PLCD4/PLCD1/PLCD3 and MCU (relation type not given)
* PLCD4/PLCD1/PLCD3 is linked to ITPR1/ITPR2/ITPR3 via D-myo-Inositol 1,4,5-trisphosphate
* PLCD4/PLCD1/PLCD3 is linked to PRKCA/PRKCB/PRKCG via Diacylglycerol
* ITPR1/ITPR2/ITPR3 is linked to Calcium cation (relation type not given)
* PRKCA/PRKCB/PRKCG is linked to Calcium cation (relation type not given)
* CHRM1 group (CHRM1, CHRM3, CHRM5, ADRB1, ADRB2, ADRB3, DRD1, HRH2, HTR4, HTR5A, HTR6, HTR7, ADORA2A, ADORA2B, 110090918 [HTR7], 110072233 [DRD5], 110084122 [DRD5]) -> GNAS/GNAL
* GNAS/GNAL -> ADCY1 group (ADCY1, ADCY2, ADCY3, ADCY4, ADCY7, ADCY8, ADCY9)
* ADCY1 group is linked to PRKACB/PRKACA via 3',5'-Cyclic AMP
* PRKACB/PRKACA -| PLN (phosphorylation)
* PLN -| ATP2A3/ATP2A1/ATP2A2
* ATP2A3/ATP2A1/ATP2A2 is linked to Calcium cation (relation type not given)
* ATP2B1 group (ATP2B1, ATP2B2, ATP2B3, ATP2B4, 110087603 [ATP2B]) is linked to Calcium cation (relation type not given)
* STIM1/STIM2 -> ORAI2
* ORAI2 is linked to Calcium cation (relation type not given)
* SLN -| ATP2A3/ATP2A1/ATP2A2
* The complex of VDAC1/VDAC2/VDAC3 + PPIF + SLC25A31 group (SLC25A31, SLC25A5, SLC25A4, 110089751 [SLC25A4S]) is linked to Calcium cation (relation type not given)
* TNNC1/TNNC2 is linked to Calcium cation (relation type not given)
* CACNA1C group (CACNA1C, CACNA1D, CACNA1F, CACNA1S) is linked to Calcium cation (relation type not given)
* CACNA1C group -> RYR1/RYR2
* RYR1/RYR2 is linked to Calcium cation (relation type not given)
* CACNA1A/CACNA1B/CACNA1E is linked to Calcium cation (relation type not given)
* CACNA1G/CACNA1I is linked to Calcium cation (relation type not given)
* CHRNA7 group (CHRNA7, GRIN1, GRIN2A, GRIN2B, GRIN2C, GRIN2D, GRIN3A, GRIN3B, P2RX1, P2RX2, P2RX3, P2RX4, P2RX5, P2RX6, P2RX7, 110083158 [CHRNA7], 110081449 [CHRNA7]) is linked to Calcium cation (relation type not given)
* PHKG2 group (PHKG2, PHKG1, PHKB, PHKA2, PHKA1) --- CALML6 group (CALML6, CALML4, CALM3, CALM1, CALM2, 110081032 [CALM])
* CALML6 group -> MYLK2 group (MYLK2, MYLK, MYLK3, MYLK4); PDE1A group (PDE1A, PDE1C, PDE1B, 110088757 [PDE1], 110083215 [PDE1]); ADCY1/ADCY3/ADCY8
* CALML6 group is linked to Calcium cation (relation type not given)
* CALML6 group --- NOS1/NOS2/NOS3
* PPP3CC group (PPP3CC, PPP3CB, PPP3CA, PPP3R1) --- CALML6 group
* PPP3CC group -> NFATC1 group (NFATC1, NFATC2, NFATC3, NFATC4); TFEB (dephosphorylation)
* CAMK1D group (CAMK1D, CAMK1G, CAMK1, CAMK2G, CAMK2D, CAMK2A, CAMK2B, CAMK4, 110072612 [CAMK4]) --- CALML6 group
* EGF group (EGF, TGFA, PDGFA, PDGFB, PDGFD, PDGFC, FGF1, FGF2, FGF10, FGF20, FGF8, FGF9, FGF7, FGF3, FGF5, FGF16, FGF22, FGF18, FGF6, FGF19, FGF21, FGF23, VEGFA, VEGFB, VEGFC, VEGFD, NGF, HGF, MST1, GDNF) -> EGFR group (EGFR, ERBB2, ERBB3, ERBB4, PDGFRA, PDGFRB, FGFR1, FGFR2, FGFR3, FGFR4, FLT1, FLT4, NTRK1, NTRK2, NTRK3, MET, MST1R, RET, 110074293 [FLT1])
* EGFR group -> PLCG1/PLCG2/110070157 [PLCG1]
* PLCG1/PLCG2/110070157 [PLCG1] is linked to ITPR1/ITPR2/ITPR3 via D-myo-Inositol 1,4,5-trisphosphate
* PLCG1/PLCG2/110070157 [PLCG1] is linked to PRKCA/PRKCB/PRKCG via Diacylglycerol
* F2R group (F2R, BDKRB2, CHRM1, CHRM2, CHRM3, ADRA1D, HRH1, HTR2B, HTR2A, HTR2C, AGTR1, GRPR, CCKAR, CCKBR, CXCR4, EDNRA, EDNRB, NTSR1, TACR1, TACR2, TACR3, AVPR1A, AVPR1B, OXTR, PTGER1, PTGER3, PTGFR, TBXA2R, PTAFR, TRHR, LTB4R2, CYSLTR1, GRM1, GRM5, 110084596 [F2R], 110090489 [ADRA1A], 110088401 [EDNRB], 110071830 [TRHR], 110076294 [TRHR]) -> GNA11 group (GNA11, GNA15, 110076012 [GNAQ], 110076000 [GNA14])
* GNA11 group -> PLCB3 group (PLCB3, PLCB2, PLCB1, PLCB4)
* PLCB3 group is linked to ITPR1/ITPR2/ITPR3 via D-myo-Inositol 1,4,5-trisphosphate
* PLCB3 group is linked to PRKCA/PRKCB/PRKCG via Diacylglycerol
* 110071048 [IGH] -> PLCG1/PLCG2/110070157 [PLCG1]
* PLCE1 is linked to ITPR1/ITPR2/ITPR3 via D-myo-Inositol 1,4,5-trisphosphate
* PLCE1 is linked to PRKCA/PRKCB/PRKCG via Diacylglycerol
* PLCE1 is linked to 3',5'-Cyclic AMP (relation type not given)
* PLCZ1/110084675 [PLCZ] is linked to ITPR1/ITPR2/ITPR3 via D-myo-Inositol 1,4,5-trisphosphate
* PLCZ1/110084675 [PLCZ] is linked to PRKCA/PRKCB/PRKCG via Diacylglycerol
* CASQ1/110091118 [CASQ2] --- the complex of TRDN + ASPH + RYR1/RYR2
* PTK2B is linked to Calcium cation (relation type not given)
* CD38 is linked to RYR1/RYR2 via Cyclic ADP-ribose
* CD38 is linked to ATP and NADH (relation type not given)
* CD38 is linked to TPCN1/TPCN2 via Nicotinic acid adenine dinucleotide phosphate
* TPCN1/TPCN2 is linked to Calcium cation (relation type not given)
* SPHK1/SPHK2 is linked to Sphingosine 1-phosphate (relation type not given)
* 1-Phosphatidyl-1D-myo-inositol 3,5-bisphosphate is linked to TPCN1/TPCN2 and MCOLN1/MCOLN2/MCOLN3 (relation type not given)
* MCOLN1/MCOLN2/MCOLN3 is linked to Calcium cation (relation type not given)
* ITPKA group (ITPKA, ITPKC, ITPKB, 110071116 [ITPK]) is linked to Calcium cation (relation type not given)

Genes
* SLC8A1 (110079542): sodium/calcium exchanger 1 isoform X1 [K05849]
* SLC8A3 (110076424): sodium/calcium exchanger 3 isoform X1 [K05849]
* 110083339: sodium/calcium exchanger 1-like [K05849]
* SLC8A2 (110075775): sodium/calcium exchanger 2 [K05849]
* ATP2B1 (110069872): plasma membrane calcium-transporting ATPase 1 isoform X1 [K05850; EC 7.2.2.10]
* 110087603: plasma membrane calcium-transporting ATPase 1-like [K05850; EC 7.2.2.10]
* ATP2B2 (110085967): plasma membrane calcium-transporting ATPase 2 isoform X1 [K05850; EC 7.2.2.10]
* ATP2B3 (110078651): plasma membrane calcium-transporting ATPase 3 [K05850; EC 7.2.2.10]
* ATP2B4 (110080770): plasma membrane calcium-transporting ATPase 4 isoform X1 [K05850; EC 7.2.2.10]
* CHRM1 (110070209): muscarinic acetylcholine receptor M1 [K04129]
* CHRM3 (110075758): muscarinic acetylcholine receptor M3 [K04131]
* CHRM5 (110080110): muscarinic acetylcholine receptor M5 [K04133]
* ADORA2A (110081998): adenosine receptor A2a [K04266]
* ADORA2B (110087390): adenosine receptor A2b isoform X1 [K04267]
* ADRB1 (110071978): beta-1 adrenergic receptor [K04141]
* ADRB2 (110086179): beta-2 adrenergic receptor-like [K04142]
* ADRB3 (110075175): beta-3 adrenergic receptor isoform X1 [K04143]
* DRD1 (110086003): D(1A) dopamine receptor [K04144]
* 110072233: D(1) dopamine receptor-like [K05840]
* 110084122: D(1) dopamine receptor-like [K05840]
* HRH2 (110077781): histamine H2 receptor [K04150]
* HTR4 (110072285): 5-hydroxytryptamine receptor 4 [K04160]
* HTR5A (110071943): 5-hydroxytryptamine receptor 5A [K04161]
* HTR6 (110073211): 5-hydroxytryptamine receptor 6 [K04162]
* 110090918: 5-hydroxytryptamine receptor 7-like [K04163]
* HTR7 (110084119): 5-hydroxytryptamine receptor 7 [K04163]
* GNAS (110084741): guanine nucleotide-binding protein G(s) subunit alpha isoform X1 [K04632]
* GNAL (110078908): guanine nucleotide-binding protein G(olf) subunit alpha isoform X1 [K04633]
* ADCY1 (110091617): adenylate cyclase type 1 [K08041; EC 4.6.1.1]
* ADCY2 (110089596): adenylate cyclase type 2 isoform X1 [K08042; EC 4.6.1.1]
* ADCY3 (110089954): adenylate cyclase type 3 [K08043; EC 4.6.1.1]
* ADCY4 (110091692): adenylate cyclase type 4 isoform X1 [K08044; EC 4.6.1.1]
* ADCY7 (110086573): LOW QUALITY PROTEIN: adenylate cyclase type 7 [K08047; EC 4.6.1.1]
* ADCY8 (110090751): adenylate cyclase type 8 [K08048; EC 4.6.1.1]
* ADCY9 (110089110): adenylate cyclase type 9 [K08049; EC 4.6.1.1]
* PRKACB (110079750): cAMP-dependent protein kinase catalytic subunit beta isoform X1 [K04345; EC 2.7.11.11]
* PRKACA (110082676): cAMP-dependent protein kinase catalytic subunit alpha isoform X1 [K04345; EC 2.7.11.11]
* PLN (110083621): cardiac phospholamban [K05852]
* SLN (110084080): sarcolipin [K22642]
* ATP2A3 (110089239): sarcoplasmic/endoplasmic reticulum calcium ATPase 3 [K05853; EC 7.2.2.10]
* ATP2A1 (110078558): sarcoplasmic/endoplasmic reticulum calcium ATPase 1 [K05853; EC 7.2.2.10]
* ATP2A2 (110083889): sarcoplasmic/endoplasmic reticulum calcium ATPase 2 [K05853; EC 7.2.2.10]
* STIM1 (110078125): stromal interaction molecule 1 isoform X1 [K16059]
* STIM2 (110072247): stromal interaction molecule 2 [K18196]
* ORAI2 (110085147): protein orai-2 isoform X1 [K16057]
* CACNA1C (110076659): voltage-dependent L-type calcium channel subunit alpha-1C isoform X1 [K04850]
* CACNA1D (110084495): voltage-dependent L-type calcium channel subunit alpha-1D isoform X1 [K04851]
* CACNA1F (110078615): voltage-dependent L-type calcium channel subunit alpha-1F [K04853]
* CACNA1S (110085291): voltage-dependent L-type calcium channel subunit alpha-1S [K04857]
* CACNA1A (110082653): LOW QUALITY PROTEIN: voltage-dependent P/Q-type calcium channel subunit alpha-1A [K04344]
* CACNA1B (110089800): voltage-dependent N-type calcium channel subunit alpha-1B isoform X1 [K04849]
* CACNA1E (110077061): voltage-dependent R-type calcium channel subunit alpha-1E [K04852]
* CACNA1G (110091119): voltage-dependent T-type calcium channel subunit alpha-1G [K04854]
* CACNA1I (110088075): voltage-dependent T-type calcium channel subunit alpha-1I isoform X1 [K04856]
* 110083158: neuronal acetylcholine receptor subunit alpha-7-like isoform X1 [K04809]
* 110081449: neuronal acetylcholine receptor subunit alpha-7-like [K04809]
* CHRNA7 (110074548): CHRNA7-FAM7A fusion protein isoform X1 [K04809]
* GRIN1 (110087451): glutamate receptor ionotropic, NMDA 1 [K05208]
* GRIN2A (110087033): glutamate receptor ionotropic, NMDA 2A [K05209]
* GRIN2B (110076081): glutamate receptor ionotropic, NMDA 2B [K05210]
* GRIN2C (110085794): glutamate receptor ionotropic, NMDA 2C [K05211]
* GRIN2D (110081819): glutamate receptor ionotropic, NMDA 2D [K05212]
* GRIN3A (110077723): glutamate receptor ionotropic, NMDA 3A [K05213]
* GRIN3B (110090584): glutamate receptor ionotropic, NMDA 3B [K05214]
* P2RX1 (110075497): P2X purinoceptor 1 [K05215]
* P2RX2 (110082885): P2X purinoceptor 2 [K05216]
* P2RX3 (110078364): P2X purinoceptor 3 [K05217]
* P2RX4 (110083823): P2X purinoceptor 4 [K05218]
* P2RX5 (110087400): P2X purinoceptor 5 [K05219]
* P2RX6 (110081946): P2X purinoceptor 6 [K05221]
* P2RX7 (110083862): P2X purinoceptor 7 [K05220]
* RYR1 (110075640): ryanodine receptor 1 [K04961]
* RYR2 (110076303): ryanodine receptor 2 [K04962]
* TRDN (110079207): triadin [K23449]
* CASQ1 (110081560): calsequestrin-1 [K23468]
* 110091118: calsequestrin-2 [K23445]
* ASPH (110088966): aspartyl/asparaginyl beta-hydroxylase [K00476; EC 1.14.11.16]
* CYSLTR1 (110086645): cysteinyl leukotriene receptor 1 [K04322]
* CHRM2 (110078260): muscarinic acetylcholine receptor M2 [K04130]
* 110090489: alpha-1A adrenergic receptor-like [K04135]
* ADRA1D (110085985): alpha-1D adrenergic receptor [K04137]
* AGTR1 (110073044): type-1 angiotensin II receptor [K04166]
* EDNRA (110073612): LOW QUALITY PROTEIN: endothelin-1 receptor [K04197]
* EDNRB (110088511): endothelin B receptor [K04198]
* 110088401: endothelin B receptor-like [K04198]
* 110084596: proteinase-activated receptor 1-like [K03914]
* F2R (110084597): proteinase-activated receptor 1 [K03914]
* GRM1 (110088369): metabotropic glutamate receptor 1 isoform X1 [K04603]
* GRM5 (110088579): metabotropic glutamate receptor 5 [K04604]
* GRPR (110075459): gastrin-releasing peptide receptor [K04169]
* HRH1 (110083808): histamine H1 receptor [K04149]
* HTR2B (110088746): 5-hydroxytryptamine receptor 2B [K04157]
* HTR2A (110090936): 5-hydroxytryptamine receptor 2A [K04157]
* HTR2C (110080131): 5-hydroxytryptamine receptor 2C isoform X1 [K04157]
* NTSR1 (110084902): neurotensin receptor type 1 [K04211]
* OXTR (110077877): oxytocin receptor isoform X1 [K04229]
* AVPR1A (110075120): vasopressin V1a receptor [K04226]
* AVPR1B (110081422): vasopressin V1b receptor [K04227]
* LTB4R2 (110091691): leukotriene B4 receptor 2 [K04297]
* PTAFR (110088339): platelet-activating factor receptor isoform X1 [K04279]
* PTGER1 (110082675): prostaglandin E2 receptor EP1 subtype isoform X1 [K04258]
* PTGER3 (110079866): prostaglandin E2 receptor EP3 subtype [K04260]
* PTGFR (110091232): prostaglandin F2-alpha receptor [K04262]
* BDKRB2 (110081349): B2 bradykinin receptor [K03916]
* TACR1 (110072208): substance-P receptor-like [K04222]
* TACR2 (110086793): substance-K receptor [K04223]
* TACR3 (110080469): neuromedin-K receptor [K04224]
* TBXA2R (110079222): thromboxane A2 receptor [K04264]
* 110071830: thyrotropin-releasing hormone receptor-like [K04282]
* 110076294: thyrotropin-releasing hormone receptor-like [K04282]
* TRHR (110073799): thyrotropin-releasing hormone receptor [K04282]
* CCKAR (110072270): cholecystokinin receptor type A [K04194]
* CCKBR (110078080): gastrin/cholecystokinin type B receptor isoform X1 [K04195]
* CXCR4 (110071869): C-X-C chemokine receptor type 4 [K04189]
* 110076012: guanine nucleotide-binding protein G(q) subunit alpha [K04634]
* GNA11 (110079229): guanine nucleotide-binding protein subunit alpha-11 [K04635]
* 110076000: guanine nucleotide-binding protein subunit alpha-14-like [K04636]
* GNA15 (110079220): guanine nucleotide-binding protein subunit alpha-15 isoform X1 [K04637]
* EGF (110087292): LOW QUALITY PROTEIN: pro-epidermal growth factor [K04357]
* TGFA (110072211): protransforming growth factor alpha [K08774]
* PDGFA (110090337): platelet-derived growth factor subunit A [K04359]
* PDGFB (110075932): platelet-derived growth factor subunit B isoform X1 [K17386]
* PDGFD (110091114): platelet-derived growth factor D [K05450]
* PDGFC (110072781): platelet-derived growth factor C isoform X1 [K05450]
* FGF1 (110086304): fibroblast growth factor 1 isoform X1 [K18496]
* FGF2 (110072861): fibroblast growth factor 2 [K18497]
* FGF10 (110073880): fibroblast growth factor 10 [K04358]
* FGF20 (110077017): fibroblast growth factor 20 [K04358]
* FGF8 (110077610): fibroblast growth factor 8 isoform X1 [K04358]
* FGF9 (110083555): fibroblast growth factor 9 [K04358]
* FGF7 (110077238): fibroblast growth factor 7 [K04358]
* FGF3 (110073508): fibroblast growth factor 3 [K04358]
* FGF5 (110084110): fibroblast growth factor 5 [K04358]
* FGF16 (110074324): fibroblast growth factor 16 [K04358]
* FGF22 (110072606): fibroblast growth factor 22 [K04358]
* FGF18 (110078969): fibroblast growth factor 18 [K04358]
* FGF6 (110087491): fibroblast growth factor 6 [K04358]
* FGF19 (110073517): fibroblast growth factor 19 [K22603]
* FGF21 (110078593): fibroblast growth factor 21 [K22429]
* FGF23 (110087506): fibroblast growth factor 23 [K22428]
* VEGFA (110074690): vascular endothelial growth factor A isoform X1 [K05448]
* VEGFB (110083368): vascular endothelial growth factor B [K16858]
* VEGFC (110084103): vascular endothelial growth factor C [K05449]
* VEGFD (110075463): vascular endothelial growth factor D [K05449]
* NGF (110072378): beta-nerve growth factor [K02582]
* HGF (110077194): hepatocyte growth factor isoform X1 [K05460]
* MST1 (110076730): hepatocyte growth factor-like protein [K23441]
* GDNF (110080092): glial cell line-derived neurotrophic factor [K05452]
* EGFR (110081594): epidermal growth factor receptor [K04361; EC 2.7.10.1]
* ERBB2 (110082059): receptor tyrosine-protein kinase erbB-2 isoform X1 [K05083; EC 2.7.10.1]
* ERBB3 (110073465): receptor tyrosine-protein kinase erbB-3 [K05084; EC 2.7.10.1]
* ERBB4 (110072384): receptor tyrosine-protein kinase erbB-4 [K05085; EC 2.7.10.1]
* PDGFRA (110078407): LOW QUALITY PROTEIN: platelet-derived growth factor receptor alpha [K04363; EC 2.7.10.1]
* PDGFRB (110086089): platelet-derived growth factor receptor beta [K05089; EC 2.7.10.1]
* FGFR1 (110072166): fibroblast growth factor receptor 1 isoform X1 [K04362; EC 2.7.10.1]
* FGFR2 (110075320): fibroblast growth factor receptor 2 isoform X1 [K05093; EC 2.7.10.1]
* FGFR3 (110085587): fibroblast growth factor receptor 3 isoform X1 [K05094; EC 2.7.10.1]
* FGFR4 (110077562): fibroblast growth factor receptor 4 [K05095; EC 2.7.10.1]
* FLT1 (110076449): LOW QUALITY PROTEIN: vascular endothelial growth factor receptor 1 [K05096; EC 2.7.10.1]
* 110074293: vascular endothelial growth factor receptor kdr-like isoform X1 [K05096; EC 2.7.10.1]
* FLT4 (110073488): vascular endothelial growth factor receptor 3 isoform X1 [K05097; EC 2.7.10.1]
* NTRK1 (110081467): high affinity nerve growth factor receptor [K03176; EC 2.7.10.1]
* NTRK2 (110089898): BDNF/NT-3 growth factors receptor [K04360; EC 2.7.10.1]
* NTRK3 (110072967): NT-3 growth factor receptor isoform X1 [K05101; EC 2.7.10.1]
* MET (110077032): hepatocyte growth factor receptor isoform X1 [K05099; EC 2.7.10.1]
* MST1R (110076841): macrophage-stimulating protein receptor [K05100; EC 2.7.10.1]
* RET (110083673): proto-oncogene tyrosine-protein kinase receptor Ret isoform X1 [K05126; EC 2.7.10.1]
* 110071048: immunoglobulin alpha-2 heavy chain-like [K06856]
* PLCD4 (110078238): 1-phosphatidylinositol 4,5-bisphosphate phosphodiesterase delta-4 isoform X1 [K05857; EC 3.1.4.11]
* PLCD1 (110085836): 1-phosphatidylinositol 4,5-bisphosphate phosphodiesterase delta-1 isoform X1 [K05857; EC 3.1.4.11]
* PLCD3 (110081386): 1-phosphatidylinositol 4,5-bisphosphate phosphodiesterase delta-3 isoform X1 [K05857; EC 3.1.4.11]
* PLCB3 (110083359): LOW QUALITY PROTEIN: 1-phosphatidylinositol 4,5-bisphosphate phosphodiesterase beta-3 [K05858; EC 3.1.4.11]
* PLCB2 (110080121): 1-phosphatidylinositol 4,5-bisphosphate phosphodiesterase beta-2 isoform X1 [K05858; EC 3.1.4.11]
* PLCB1 (110087370): 1-phosphatidylinositol 4,5-bisphosphate phosphodiesterase beta-1 isoform X1 [K05858; EC 3.1.4.11]
* PLCB4 (110087369): 1-phosphatidylinositol 4,5-bisphosphate phosphodiesterase beta-4 isoform X1 [K05858; EC 3.1.4.11]
* 110070157: 1-phosphatidylinositol 4,5-bisphosphate phosphodiesterase gamma-1-like [K01116; EC 3.1.4.11]
* PLCG1 (110076765): 1-phosphatidylinositol 4,5-bisphosphate phosphodiesterase gamma-1 isoform X1 [K01116; EC 3.1.4.11]
* PLCG2 (110085508): 1-phosphatidylinositol 4,5-bisphosphate phosphodiesterase gamma-2 isoform X1 [K05859; EC 3.1.4.11]
* PLCE1 (110084128): 1-phosphatidylinositol 4,5-bisphosphate phosphodiesterase epsilon-1 [K05860; EC 3.1.4.11]
* PLCZ1 (110084670): 1-phosphatidylinositol 4,5-bisphosphate phosphodiesterase zeta-1-like isoform X1 [K05861; EC 3.1.4.11]
* 110084675: 1-phosphatidylinositol 4,5-bisphosphate phosphodiesterase zeta-1-like isoform X1 [K05861; EC 3.1.4.11]
* ITPR1 (110088203): inositol 1,4,5-trisphosphate receptor type 1 isoform X1 [K04958]
* ITPR2 (110081241): inositol 1,4,5-trisphosphate receptor type 2 isoform X1 [K04959]
* ITPR3 (110080162): inositol 1,4,5-trisphosphate receptor type 3 isoform X1 [K04960]
* CD38 (110085956): ADP-ribosyl cyclase/cyclic ADP-ribose hydrolase 1 [K01242; EC 3.2.2.6, 2.4.99.20]
* TPCN1 (110086274): two pore calcium channel protein 1 [K16896]
* TPCN2 (110073509): two pore calcium channel protein 2 [K14077]
* MCOLN1 (110077986): LOW QUALITY PROTEIN: mucolipin-1 [K04992]
* MCOLN2 (110079747): mucolipin-2 isoform X1 [K04993]
* MCOLN3 (110079755): mucolipin-3 isoform X1 [K04994]
* SPHK1 (110085912): sphingosine kinase 1 isoform X1 [K04718; EC 2.7.1.91]
* SPHK2 (110081807): sphingosine kinase 2 [K04718; EC 2.7.1.91]
* MCU (110073696): calcium uniporter protein, mitochondrial [K20858]
* VDAC1 (110079398): voltage-dependent anion-selective channel protein 1 isoform X1 [K05862]
* VDAC2 (110080326): voltage-dependent anion-selective channel protein 2 isoform X1 [K15040]
* VDAC3 (110072149): voltage-dependent anion-selective channel protein 3 isoform X1 [K15041]
* 110089751: ADP/ATP translocase 3 [K05863]
* SLC25A31 (110072866): ADP/ATP translocase 4 [K05863]
* SLC25A5 (110090254): ADP/ATP translocase 2 [K05863]
* SLC25A4 (110083822): ADP/ATP translocase 1 [K05863]
* PPIF (110083787): peptidyl-prolyl cis-trans isomerase F, mitochondrial [K09565; EC 5.2.1.8]
* TNNC1 (110080649): troponin C, slow skeletal and cardiac muscles isoform X1 [K05865]
* TNNC2 (110086216): troponin C, skeletal muscle [K12042]
* CALML6 (110073310): calmodulin-like protein 6 [K02183]
* CALML4 (110086895): calmodulin-like protein 4 isoform X1 [K02183]
* CALM3 (110075623): calmodulin [K02183]
* CALM1 (110086592): calmodulin isoform X1 [K02183]
* CALM2 (110080744): calmodulin isoform X1 [K02183]
* 110081032: calmodulin [K02183]
* PHKG2 (110090073): phosphorylase b kinase gamma catalytic chain, liver/testis isoform [K00871; EC 2.7.11.19]
* PHKG1 (110084500): phosphorylase b kinase gamma catalytic chain, skeletal muscle/heart isoform [K00871; EC 2.7.11.19]
* PHKB (110076267): phosphorylase b kinase regulatory subunit beta [K07190]
* PHKA2 (110076734): phosphorylase b kinase regulatory subunit alpha, liver isoform [K07190]
* PHKA1 (110080147): phosphorylase b kinase regulatory subunit alpha, skeletal muscle isoform [K07190]
* MYLK2 (110086708): myosin light chain kinase 2, skeletal/cardiac muscle [K00907; EC 2.7.11.18]
* MYLK (110083010): myosin light chain kinase, smooth muscle [K00907; EC 2.7.11.18]
* MYLK3 (110076324): myosin light chain kinase 3 [K00907; EC 2.7.11.18]
* MYLK4 (110090626): myosin light chain kinase family member 4 isoform X1 [K00907; EC 2.7.11.18]
* CAMK1D (110081228): calcium/calmodulin-dependent protein kinase type 1D [K08794; EC 2.7.11.17]
* CAMK1G (110072369): calcium/calmodulin-dependent protein kinase type 1G [K08794; EC 2.7.11.17]
* CAMK1 (110079912): calcium/calmodulin-dependent protein kinase type 1 [K08794; EC 2.7.11.17]
* CAMK2G (110077789): calcium/calmodulin-dependent protein kinase type II subunit gamma isoform X1 [K04515; EC 2.7.11.17]
* CAMK2D (110083899): calcium/calmodulin-dependent protein kinase type II delta chain [K04515; EC 2.7.11.17]
* CAMK2A (110086082): calcium/calmodulin-dependent protein kinase type II subunit alpha isoform X1 [K04515; EC 2.7.11.17]
* CAMK2B (110084335): calcium/calmodulin-dependent protein kinase type II subunit beta isoform X1 [K04515; EC 2.7.11.17]
* CAMK4 (110072022): calcium/calmodulin-dependent protein kinase type IV [K05869; EC 2.7.11.17]
* 110072612: calcium/calmodulin-dependent protein kinase type IV-like [K05869; EC 2.7.11.17]
* PPP3CC (110072175): serine/threonine-protein phosphatase 2B catalytic subunit gamma isoform isoform X1 [K04348; EC 3.1.3.16]
* PPP3CB (110077763): serine/threonine-protein phosphatase 2B catalytic subunit beta isoform isoform X1 [K04348; EC 3.1.3.16]
* PPP3CA (110085339): serine/threonine-protein phosphatase 2B catalytic subunit alpha isoform isoform X1 [K04348; EC 3.1.3.16]
* PPP3R1 (110091682): calcineurin subunit B type 1 isoform X1 [K06268]
* TFEB (110080514): transcription factor EB [K15590]
* NFATC1 (110072900): nuclear factor of activated T-cells, cytoplasmic 1 isoform X1 [K04446]
* NFATC2 (110071809): nuclear factor of activated T-cells, cytoplasmic 2 isoform X1 [K17332]
* NFATC3 (110085488): nuclear factor of activated T-cells, cytoplasmic 3 [K17333]
* NFATC4 (110091693): nuclear factor of activated T-cells, cytoplasmic 4 [K17334]
* NOS1 (110090104): nitric oxide synthase, brain [K13240; EC 1.14.13.39]
* NOS2 (110088446): nitric oxide synthase, inducible [K13241; EC 1.14.13.39]
* NOS3 (110082598): nitric oxide synthase, endothelial isoform X1 [K13242; EC 1.14.13.39]
* 110088757: calcium/calmodulin-dependent 3',5'-cyclic nucleotide phosphodiesterase 1C-like [K13755; EC 3.1.4.17]
* 110083215: calcium/calmodulin-dependent 3',5'-cyclic nucleotide phosphodiesterase 1A-like [K13755; EC 3.1.4.17]
* PDE1A (110086678): calcium/calmodulin-dependent 3',5'-cyclic nucleotide phosphodiesterase 1A isoform X1 [K13755; EC 3.1.4.17]
* PDE1C (110084226): calcium/calmodulin-dependent 3',5'-cyclic nucleotide phosphodiesterase 1C-like isoform X1 [K13755; EC 3.1.4.17]
* PDE1B (110071217): calcium/calmodulin-dependent 3',5'-cyclic nucleotide phosphodiesterase 1B [K13755; EC 3.1.4.17]
* PTK2B (110089495): protein-tyrosine kinase 2-beta [K05871; EC 2.7.10.2]
* ITPKA (110079032): inositol-trisphosphate 3-kinase A [K00911; EC 2.7.1.127]
* ITPKC (110075624): inositol-trisphosphate 3-kinase C-like [K00911; EC 2.7.1.127]
* 110071116: inositol-trisphosphate 3-kinase B-like [K00911; EC 2.7.1.127]
* ITPKB (110087554): inositol-trisphosphate 3-kinase B [K00911; EC 2.7.1.127]
* PRKCA (110088714): protein kinase C alpha type isoform X1 [K02677; EC 2.7.11.13]
* PRKCB (110085019): protein kinase C beta type [K19662; EC 2.7.11.13]
* PRKCG (110078510): protein kinase C gamma type [K19663; EC 2.7.11.13]

Compounds on the reference map, across all species
ATP; NADH; Calcium cation; Diacylglycerol; 3',5'-Cyclic AMP; D-myo-Inositol 1,4,5-trisphosphate; Sodium cation; Sphingosine 1-phosphate; 1-Phosphatidyl-1D-myo-inositol 3,5-bisphosphate; Cyclic ADP-ribose; Nicotinic acid adenine dinucleotide phosphate

Related pathways
* MAPK signaling pathway; Phosphatidylinositol signaling system; Apoptosis
